Nitrogen metabolism in Fusarium mangiferae

Class: Energy metabolism. Proteins placed by automatic annotation (unreviewed entries).

Member: glutamate synthase (NADH) (EC 1.4.1.14). Genes: FMAN_00476 (A0A1L7TX57)
  2 L-glutamate + NAD(+) = L-glutamine + 2-oxoglutarate + NADH + H(+) [RHEA:13753]
